MapMan bin: Nucleotide metabolism > purines > extracellular ATP > adenosine proton symporter (ENT3)
Species: Fragaria vesca
Database: MapMan bin assignment (PLAZA 5.0)
Identifier: 6.1.6.3
Parent bin: Nucleotide metabolism > purines > extracellular ATP

Genes assigned to this bin (4):
FvH4_3g03750, FvH4_5g10501, FvH4_3g03740, FvH4_6g44380
